Organism: Stenotrophomonas panacihumi. Proteins placed by automatic annotation (unreviewed entries).

Sub-pathway: (R)-lactate from methylglyoxal
Step 1 of 2: lactoylglutathione lyase (EC 4.4.1.5). Genes: ARC20_09405 (A0A0R0AFG6)
  (R)-S-lactoylglutathione = methylglyoxal + glutathione [RHEA:19069]
Step 2 of 2: hydroxyacylglutathione hydrolase (EC 3.1.2.6). Genes: gloB (ARC20_14725, A0A0R0AB36)
  an S-(2-hydroxyacyl)glutathione + H2O = a 2-hydroxy carboxylate + glutathione + H(+) [RHEA:21864]

Pathway: methylglyoxal degradation (secondary metabolite metabolism) in Stenotrophomonas panacihumi.
